Organism: Trichophyton benhamiae CBS 112371. Proteins placed by automatic annotation (unreviewed entries).

Sub-pathway: acetoacetate and fumarate from L-phenylalanine
Step 3 of 6: 4-hydroxyphenylpyruvate dioxygenase (EC 1.13.11.27). Genes: ARB_01938 (D4B0G4), ARB_02257 (D4B1C8)
  3-(4-hydroxyphenyl)pyruvate + O2 = homogentisate + CO2 [RHEA:16189]

Not placed at a step:
Other members. Genes: ARB_01940 (D4B0G6), ARB_01941 (D4B0G7)

Pathway: L-phenylalanine degradation (amino-acid degradation) in Trichophyton benhamiae CBS 112371.
